Organism: Oryza sativa Japonica Group
Source: MapMan bin assignment (MapMan store resource 541)

Genes assigned to this bin (2):
- LOC4335689 (dihydrolipoyllysine-residue succinyltransferase component of 2-oxoglutarate dehydrogenase complex 1, mitochondrial)
- LOC9266803 (dihydrolipoyllysine-residue succinyltransferase component of 2-oxoglutarate dehydrogenase complex 1, mitochondrial)

MapMan bin: Cellular respiration > tricarboxylic acid cycle > 2-oxoglutarate dehydrogenase complex > component E2
Identifier: 2.3.4.2
Parent bin: Cellular respiration > tricarboxylic acid cycle > 2-oxoglutarate dehydrogenase complex
